A KEGG organism pathway
Organism: Roseobacter ponti (Prokaryotes > Bacteria > Alphaproteobacteria > Roseobacter)
Derived from the reference map by orthology, which does not show that the pathway is active here.

Reaction sequence 1 (genes listed for only part of it)
(1) UDP-N-acetyl-alpha-D-glucosamine => UDP-N-acetyl-2-amino-2-deoxy-D-glucuronate. UDP-N-acetyl-alpha-D-glucosamine + 2 NAD+ + H2O <=> UDP-N-acetyl-2-amino-2-deoxy-D-glucuronate + 2 NADH + 2 H+ (R00421, EC 1.1.1.136). Catalysed by UDP-N-acetyl-D-glucosamine/UDP-N-acetyl-D-galactosamine dehydrogenase: tviB (G3256_11915).
(2) UDP-N-acetyl-2-amino-2-deoxy-D-glucuronate <=> UDP-N-acetyl-D-galactosaminuronic acid. Reaction R08706. No gene is listed for this step.
(3) From the substrate of step 1: UDP-N-acetyl-alpha-D-glucosamine => UDP-N-acetyl-D-galactosamine. Reaction R00418. No gene is listed for this step.
(4) UDP-N-acetyl-D-galactosamine => UDP-N-acetyl-D-galactosaminuronic acid. UDP-N-acetyl-D-galactosamine + 2 NAD+ + H2O <=> UDP-N-acetyl-D-galactosaminuronic acid + 2 NADH + 2 H+ (R06894, EC 1.1.1.-). Catalysed by UDP-N-acetyl-D-glucosamine/UDP-N-acetyl-D-galactosamine dehydrogenase: tviB.

Further reactions
- UDP-N-acetyl-2-amino-2-deoxy-D-glucuronate => UDP-2-acetamido-2-deoxy-alpha-D-ribo-hex-3-uluronate. UDP-N-acetyl-2-amino-2-deoxy-D-glucuronate + NAD+ <=> UDP-2-acetamido-2-deoxy-alpha-D-ribo-hex-3-uluronate + NADH + H+ (R10140, EC 1.1.1.335). Catalysed by UDP-N-acetyl-2-amino-2-deoxyglucuronate dehydrogenase: G3256_01625.
- UDP-N-acetyl-alpha-D-glucosamine <=> UDP-N-acetyl-D-mannosamine (R00420, EC 5.1.3.14). Catalysed by UDP-N-acetylglucosamine 2-epimerase (non-hydrolysing): neuC (G3256_17725).
- D-Glucose 1-phosphate <=> UDP-glucose. UTP + D-Glucose 1-phosphate <=> Diphosphate + UDP-glucose (R00289, EC 2.7.7.9). Catalysed by UTP--glucose-1-phosphate uridylyltransferase: galU (G3256_00670), G3256_10740.
- N-Acetyl-alpha-D-glucosamine 1-phosphate => UDP-N-acetyl-alpha-D-glucosamine. UTP + N-Acetyl-alpha-D-glucosamine 1-phosphate <=> Diphosphate + UDP-N-acetyl-alpha-D-glucosamine (R00416, EC 2.7.7.23). Catalysed by bifunctional UDP-N-acetylglucosamine pyrophosphorylase / glucosamine-1-phosphate N-acetyltransferase: glmU (G3256_06515).

Other genes on the map
- G3256_12200: phosphomannomutase [K01840; EC 5.4.2.8]

Name of this pathway: O-Antigen nucleotide sugar biosynthesis - Roseobacter ponti
KEGG pathway rpon00541
Class: Metabolism > Glycan biosynthesis and metabolism
